Pathway: Mismatch repair - Bizionia sp. M204
KEGG pathway bia03430
Organism: Bizionia sp. M204 (Prokaryotes > Bacteria > Bacteroidota > Bizionia)
Projected from a reference pathway through KEGG orthologs, so not all of it need apply to this organism.
Class: Genetic Information Processing > Replication and repair

DNA mismatch repair (MMR) is a highly conserved biological pathway that plays a key role in maintaining genomic stability. MMR corrects DNA mismatches generated during DNA replication, thereby preventing mutations from becoming permanent in dividing cells. MMR also suppresses homologous recombination and was recently shown to play a role in DNA damage signaling. Defects in MMR are associated with genome-wide instability, predisposition to certain types of cancer including HNPCC, resistance to certain chemotherapeutic agents, and abnormalities in meiosis and sterility in mammalian systems. The Escherichia coli MMR pathway has been extensively studied and is well characterized. In E. coli, the mismatch-activated MutS-MutL-ATP complex licenses MutH to incise the nearest unmethylated GATC sequence. UvrD and an exonuclease generate a gap. This gap is filled by pol III and DNA ligase. The GATC sites are then methylated by Dam. Several human MMR proteins have been identified based on their homology to E. coli MMR proteins. These include human homologs of MutS and MutL. Although E. coli MutS and MutL proteins are homodimers, human MutS and MutL homologs are heterodimers. The role of hemimethylated dGATC sites as a signal for strand discrimination is not conserved from E. coli to human. Human MMR is presumed to be nick-directed in vivo, and is thought to discriminate daughter and template strands using a strand-specific nick.

Genes:
- mutS (GMA17_15200): DNA mismatch repair protein MutS [K03555]
- GMA17_04985: DNA mismatch repair protein MutS [K07456]
- mutL (GMA17_07665): DNA mismatch repair endonuclease MutL [K03572]
- GMA17_02745: AAA family ATPase [K03657; EC 5.6.2.4]
- recJ (GMA17_13400): single-stranded-DNA-specific exonuclease RecJ [K07462; EC 3.1.-.-]
- ssb (GMA17_11560): single-stranded DNA-binding protein [K03111]
- ssb (GMA17_14085): single-stranded DNA-binding protein [K03111]
- dnaE (GMA17_00585): DNA polymerase III subunit alpha [K02337; EC 2.7.7.7]
- dnaE (GMA17_11195): DNA polymerase III subunit alpha [K02337; EC 2.7.7.7]
- dnaN (GMA17_03065): DNA polymerase III subunit beta [K02338; EC 2.7.7.7]
- GMA17_03595: DNA polymerase III subunit gamma/tau [K02343; EC 2.7.7.7]
- holA (GMA17_02780): DNA polymerase III subunit delta [K02340; EC 2.7.7.7]
- GMA17_12935: DNA polymerase III subunit delta' [K02341; EC 2.7.7.7]
- GMA17_00570: DNA polymerase III subunit epsilon [K02342; EC 2.7.7.7]
- GMA17_02495: exonuclease [K02342; EC 2.7.7.7]
- GMA17_08410: 3'-5' exonuclease [K02342; EC 2.7.7.7]
- ligA (GMA17_02385): NAD-dependent DNA ligase LigA [K01972; EC 6.5.1.2]
